Fatty acid elongation - Acanthisitta chloris (rifleman)
KEGG pathway achl00062
Organism: Acanthisitta chloris (rifleman) (Eukaryotes > Animals > Birds > Passeriformes)
Projected from a reference pathway through KEGG orthologs, so not all of it need apply to this organism.
Class: Metabolism > Lipid metabolism

Fatty acid elongation in mitochondria (module M00085, complete in this genome)
Step 1: Acyl-CoA + Acetyl-CoA => 3-Oxoacyl-CoA. Acyl-CoA + Acetyl-CoA <=> CoA + 3-Oxoacyl-CoA (R00391, EC 2.3.1.16). Catalysed by acetyl-CoA acyltransferase 2: ACAA2 (103802382); acetyl-CoA acyltransferase: HADHB (103805354).
Step 2: 3-Oxoacyl-CoA <=> (3S)-3-Hydroxyacyl-CoA. (3S)-3-Hydroxyacyl-CoA + NAD+ <=> 3-Oxoacyl-CoA + NADH + H+ (R01778, EC 1.1.1.211, 1.1.1.35). Catalysed by 3-hydroxyacyl-CoA dehydrogenase: HADH (103808311); enoyl-CoA hydratase / long-chain 3-hydroxyacyl-CoA dehydrogenase: HADHA (103811379).
Step 3: (3S)-3-Hydroxyacyl-CoA <=> trans-2,3-Dehydroacyl-CoA. (3S)-3-Hydroxyacyl-CoA <=> trans-2,3-Dehydroacyl-CoA + H2O (R02685, EC 4.2.1.17). Catalysed by enoyl-CoA hydratase: ECHS1 (103809630); enoyl-CoA hydratase / long-chain 3-hydroxyacyl-CoA dehydrogenase: HADHA.
Step 4: trans-2,3-Dehydroacyl-CoA => Acyl-CoA. Acyl-CoA + NADP+ <=> trans-2,3-Dehydroacyl-CoA + NADPH + H+ (R07162, EC 1.3.1.38). Catalysed by mitochondrial enoyl-[acyl-carrier protein] reductase / trans-2-enoyl-CoA reductase: MECR (103797397).
Step 5: From the substrate of step 1: Butanoyl-CoA + Acetyl-CoA => 3-Oxohexanoyl-CoA. Acetyl-CoA + Butanoyl-CoA <=> CoA + 3-Oxohexanoyl-CoA (R01177, EC 2.3.1.16). Catalysed by acetyl-CoA acyltransferase 2: ACAA2; acetyl-CoA acyltransferase: HADHB.
Step 6: 3-Oxohexanoyl-CoA <=> (S)-Hydroxyhexanoyl-CoA. (S)-Hydroxyhexanoyl-CoA + NAD+ <=> 3-Oxohexanoyl-CoA + NADH + H+ (R04748, EC 1.1.1.211, 1.1.1.35). Catalysed by 3-hydroxyacyl-CoA dehydrogenase: HADH; enoyl-CoA hydratase / long-chain 3-hydroxyacyl-CoA dehydrogenase: HADHA.
Step 7: (S)-Hydroxyhexanoyl-CoA <=> trans-Hex-2-enoyl-CoA. (S)-Hydroxyhexanoyl-CoA <=> trans-Hex-2-enoyl-CoA + H2O (R04749, EC 4.2.1.17). Catalysed by enoyl-CoA hydratase: ECHS1; enoyl-CoA hydratase / long-chain 3-hydroxyacyl-CoA dehydrogenase: HADHA.
Step 8: trans-Hex-2-enoyl-CoA => Hexanoyl-CoA. trans-Hex-2-enoyl-CoA + NADPH + H+ <=> Hexanoyl-CoA + NADP+ (R06985, EC 1.3.1.38). Catalysed by mitochondrial enoyl-[acyl-carrier protein] reductase / trans-2-enoyl-CoA reductase: MECR.
Step 9: Hexanoyl-CoA + Acetyl-CoA => 3-Oxooctanoyl-CoA. Hexanoyl-CoA + Acetyl-CoA <=> CoA + 3-Oxooctanoyl-CoA (R04747, EC 2.3.1.16). Catalysed by acetyl-CoA acyltransferase 2: ACAA2; acetyl-CoA acyltransferase: HADHB.
Step 10: 3-Oxooctanoyl-CoA <=> (S)-3-Hydroxyoctanoyl-CoA. (S)-3-Hydroxyoctanoyl-CoA + NAD+ <=> 3-Oxooctanoyl-CoA + NADH + H+ (R04745, EC 1.1.1.211, 1.1.1.35). Catalysed by 3-hydroxyacyl-CoA dehydrogenase: HADH; enoyl-CoA hydratase / long-chain 3-hydroxyacyl-CoA dehydrogenase: HADHA.
Step 11: (S)-3-Hydroxyoctanoyl-CoA <=> trans-Oct-2-enoyl-CoA. (S)-3-Hydroxyoctanoyl-CoA <=> trans-Oct-2-enoyl-CoA + H2O (R04746, EC 4.2.1.17). Catalysed by enoyl-CoA hydratase: ECHS1; enoyl-CoA hydratase / long-chain 3-hydroxyacyl-CoA dehydrogenase: HADHA.
Step 12: trans-Oct-2-enoyl-CoA => Octanoyl-CoA. Octanoyl-CoA + NADP+ <=> trans-Oct-2-enoyl-CoA + NADPH + H+ (R03776, EC 1.3.1.38). Catalysed by mitochondrial enoyl-[acyl-carrier protein] reductase / trans-2-enoyl-CoA reductase: MECR.
Step 13: Octanoyl-CoA + Acetyl-CoA => 3-Oxodecanoyl-CoA. Octanoyl-CoA + Acetyl-CoA <=> CoA + 3-Oxodecanoyl-CoA (R03778, EC 2.3.1.16). Catalysed by acetyl-CoA acyltransferase 2: ACAA2; acetyl-CoA acyltransferase: HADHB.
Step 14: 3-Oxodecanoyl-CoA <=> (S)-Hydroxydecanoyl-CoA. (S)-Hydroxydecanoyl-CoA + NAD+ <=> 3-Oxodecanoyl-CoA + NADH + H+ (R04743, EC 1.1.1.211, 1.1.1.35). Catalysed by 3-hydroxyacyl-CoA dehydrogenase: HADH; enoyl-CoA hydratase / long-chain 3-hydroxyacyl-CoA dehydrogenase: HADHA.
Step 15: (S)-Hydroxydecanoyl-CoA <=> trans-Dec-2-enoyl-CoA. (S)-Hydroxydecanoyl-CoA <=> trans-Dec-2-enoyl-CoA + H2O (R04744, EC 4.2.1.17). Catalysed by enoyl-CoA hydratase: ECHS1; enoyl-CoA hydratase / long-chain 3-hydroxyacyl-CoA dehydrogenase: HADHA.
Step 16: trans-Dec-2-enoyl-CoA => Decanoyl-CoA. Decanoyl-CoA + NADP+ <=> trans-Dec-2-enoyl-CoA + NADPH + H+ (R04753, EC 1.3.1.38). Catalysed by mitochondrial enoyl-[acyl-carrier protein] reductase / trans-2-enoyl-CoA reductase: MECR.
Step 17: Decanoyl-CoA + Acetyl-CoA => 3-Oxododecanoyl-CoA. Decanoyl-CoA + Acetyl-CoA <=> CoA + 3-Oxododecanoyl-CoA (R04742, EC 2.3.1.16). Catalysed by acetyl-CoA acyltransferase 2: ACAA2; acetyl-CoA acyltransferase: HADHB.
Step 18: 3-Oxododecanoyl-CoA <=> (S)-3-Hydroxydodecanoyl-CoA. (S)-3-Hydroxydodecanoyl-CoA + NAD+ <=> 3-Oxododecanoyl-CoA + NADH + H+ (R04741, EC 1.1.1.211, 1.1.1.35). Catalysed by 3-hydroxyacyl-CoA dehydrogenase: HADH; enoyl-CoA hydratase / long-chain 3-hydroxyacyl-CoA dehydrogenase: HADHA.
Step 19: (S)-3-Hydroxydodecanoyl-CoA <=> 2-trans-Dodecenoyl-CoA. (S)-3-Hydroxydodecanoyl-CoA <=> 2-trans-Dodecenoyl-CoA + H2O (R04170, EC 4.2.1.17). Catalysed by enoyl-CoA hydratase: ECHS1; enoyl-CoA hydratase / long-chain 3-hydroxyacyl-CoA dehydrogenase: HADHA.
Step 20: 2-trans-Dodecenoyl-CoA => Lauroyl-CoA. Lauroyl-CoA + NADP+ <=> 2-trans-Dodecenoyl-CoA + NADPH + H+ (R03856, EC 1.3.1.38). Catalysed by mitochondrial enoyl-[acyl-carrier protein] reductase / trans-2-enoyl-CoA reductase: MECR.
Step 21: Lauroyl-CoA + Acetyl-CoA => 3-Oxotetradecanoyl-CoA. Lauroyl-CoA + Acetyl-CoA <=> CoA + 3-Oxotetradecanoyl-CoA (R03858, EC 2.3.1.16). Catalysed by acetyl-CoA acyltransferase 2: ACAA2; acetyl-CoA acyltransferase: HADHB.
Step 22: 3-Oxotetradecanoyl-CoA <=> (S)-3-Hydroxytetradecanoyl-CoA. (S)-3-Hydroxytetradecanoyl-CoA + NAD+ <=> 3-Oxotetradecanoyl-CoA + NADH (R04739, EC 1.1.1.211, 1.1.1.35). Catalysed by 3-hydroxyacyl-CoA dehydrogenase: HADH; enoyl-CoA hydratase / long-chain 3-hydroxyacyl-CoA dehydrogenase: HADHA.
Step 23: (S)-3-Hydroxytetradecanoyl-CoA <=> trans-Tetradec-2-enoyl-CoA. (S)-3-Hydroxytetradecanoyl-CoA <=> trans-Tetradec-2-enoyl-CoA + H2O (R04740, EC 4.2.1.17). Catalysed by enoyl-CoA hydratase: ECHS1; enoyl-CoA hydratase / long-chain 3-hydroxyacyl-CoA dehydrogenase: HADHA.
Step 24: trans-Tetradec-2-enoyl-CoA => Tetradecanoyl-CoA. Tetradecanoyl-CoA + NADP+ <=> trans-Tetradec-2-enoyl-CoA + NADPH + H+ (R03989, EC 1.3.1.38). Catalysed by mitochondrial enoyl-[acyl-carrier protein] reductase / trans-2-enoyl-CoA reductase: MECR.
Step 25: Tetradecanoyl-CoA + Acetyl-CoA => 3-Oxopalmitoyl-CoA. Tetradecanoyl-CoA + Acetyl-CoA <=> CoA + 3-Oxopalmitoyl-CoA (R03991, EC 2.3.1.16). Catalysed by acetyl-CoA acyltransferase 2: ACAA2; acetyl-CoA acyltransferase: HADHB.
Step 26: 3-Oxopalmitoyl-CoA <=> (S)-3-Hydroxyhexadecanoyl-CoA. (S)-3-Hydroxyhexadecanoyl-CoA + NAD+ <=> 3-Oxopalmitoyl-CoA + NADH + H+ (R04737, EC 1.1.1.211, 1.1.1.35). Catalysed by 3-hydroxyacyl-CoA dehydrogenase: HADH; enoyl-CoA hydratase / long-chain 3-hydroxyacyl-CoA dehydrogenase: HADHA.
Step 27: (S)-3-Hydroxyhexadecanoyl-CoA <=> trans-Hexadec-2-enoyl-CoA. (S)-3-Hydroxyhexadecanoyl-CoA <=> trans-Hexadec-2-enoyl-CoA + H2O (R04738, EC 4.2.1.17). Catalysed by enoyl-CoA hydratase: ECHS1; enoyl-CoA hydratase / long-chain 3-hydroxyacyl-CoA dehydrogenase: HADHA.
Step 28: trans-Hexadec-2-enoyl-CoA => Palmitoyl-CoA. Palmitoyl-CoA + NADP+ <=> trans-Hexadec-2-enoyl-CoA + NADPH + H+ (R01278, EC 1.3.1.38). Catalysed by mitochondrial enoyl-[acyl-carrier protein] reductase / trans-2-enoyl-CoA reductase: MECR.

Further reactions
  Palmitoyl-CoA => Hexadecanoic acid. Palmitoyl-CoA + H2O <=> CoA + Hexadecanoic acid (R01274, EC 3.1.2.2, 3.1.2.22). Catalysed by palmitoyl-protein thioesterase: PPT1 (103797810); acyl-coenzyme A thioesterase 7: ACOT7 (103799648).
  Malonyl-CoA + Very-long-chain acyl-CoA => Very-long-chain 3-oxoacyl-CoA. Very-long-chain acyl-CoA + Malonyl-CoA <=> Very-long-chain 3-oxoacyl-CoA + CO2 + CoA (R10825, EC 2.3.1.199). Catalysed by elongation of very long chain fatty acids protein 6: ELOVL6 (103797311), 103809872; elongation of very long chain fatty acids protein 2: ELOVL2 (103799833); elongation of very long chain fatty acids protein 5: ELOVL5 (103807404); elongation of very long chain fatty acids protein 1: ELOVL1 (103807765); elongation of very long chain fatty acids protein 4: ELOVL4 (103803186), 103809207; elongation of very long chain fatty acids protein 7: ELOVL7 (103807537).
  Very-long-chain (3R)-3-hydroxyacyl-CoA => Very-long-chain trans-2,3-dehydroacyl-CoA. Very-long-chain (3R)-3-hydroxyacyl-CoA <=> Very-long-chain trans-2,3-dehydroacyl-CoA + H2O (R10827, EC 4.2.1.134). Catalysed by very-long-chain (3R)-3-hydroxyacyl-CoA dehydratase: HACD4 (103798611), HACD1 (103801351), HACD2 (103803656), HACD3 (103803857).
  Very-long-chain trans-2,3-dehydroacyl-CoA => Long-chain acyl-CoA. Very-long-chain acyl-CoA + NADP+ <=> Very-long-chain trans-2,3-dehydroacyl-CoA + NADPH + H+ (R10828, EC 1.3.1.93). Catalysed by very-long-chain enoyl-CoA reductase: TECR (103802312).
  Long-chain acyl-CoA => Long-chain fatty acid. Long-chain acyl-CoA + H2O <=> Long-chain fatty acid + CoA (R09450, EC 3.1.2.2). Catalysed by acyl-coenzyme A thioesterase 7: ACOT7; acyl-coenzyme A thioesterase MBLAC2: MBLAC2 (103806006).

Other genes on the map
  103798524: acyl-coenzyme
  103805951: acyl-coenzyme
  103807587: acyl-coenzyme
  103808866: acyl-coenzyme

Modules complete in this genome
  Fatty acid elongation in mitochondria (M00085)
